Organism: Sphingosinicella soli. Proteins placed by automatic annotation (unreviewed entries).

Sub-pathway: XMP from IMP
Step 1 of 1: IMP dehydrogenase (EC 1.1.1.205). Genes: guaB (GGQ98_000973, A0A7W7B1N4)
  IMP + NAD(+) + H2O = XMP + NADH + H(+) [RHEA:11708]

Pathway: XMP biosynthesis via de novo pathway (purine metabolism) in Sphingosinicella soli.
